EMBL GEMs Petrotoga mobilis SJ95: Reactions with no subsystem
Organism: Petrotoga mobilis SJ95
12 reactions and 14 genes.

reaction | equation | compartment | EC | gene rule | PMID
4 carboxymuconolactone decarboxylase | 4-Carboxymuconolactone → CO2 + H+ + 5-Oxo-4,5-dihydrofuran-2-acetate | cytosol | 4.1.1.44 | - | -
Cysteine transaminase irreversible | L-Glutamate + Mercaptopyruvate → 2-Oxoglutarate + L-Cysteine | cytosol | 2.6.1.3 | WP_012208162.1 or WP_012209603.1 | -
SCYSSL | 2 Reduced glutathione + S-Sulfo-L-cysteine ⇌ L-Cysteine + Oxidized glutathione + H+ + Sulfite | cytosol | - | - | -
Biomass reaction | 0.000215957 10-Formyltetrahydrofolate + 0.497466 L-Alanine + 0.000215957 S-Adenosyl-L-methionine + 0.286451 L-Arginine + 0.233442 L-Asparagine + 0.233442 L-Aspartate + 52.4155 ATP + 0.00504062 Calcium + 0.00504062 Chloride + 0.000557809 Coenzyme A + 9.68419e-05 Co2+ + 0.129292 CTP + 0.000686609 Cu2+ + 0.0886878 L-Cysteine + 0.0253397 DATP + 0.0261638 DCTP + 0.0261638 DGTP + 0.0253397 DTTP + 0.000215957 Flavin adenine dinucleotide oxidized + 0.00650293 Fe2+ + 0.00756142 Fe3+ + 0.254849 L-Glutamine + 0.254849 L-Glutamate + 0.59329 Glycine + 0.208303 GTP + 47.0666 H2O + 0.0917461 L-Histidine + 0.281354 L-Isoleucine + 0.189029 Potassium + 0.436303 L-Leucine + 0.332324 L-Lysine + 0.148832 L-Methionine + 0.00840103 Magnesium + 0.000215957 5,10-Methylenetetrahydrofolate + 0.000669178 Mn2+ + 9.68419e-05 Menaquinol 8 + 0.00177318 Nicotinamide adenine dinucleotide + 0.000432883 Nicotinamide adenine dinucleotide phosphate + 0.179414 L-Phenylalanine + 0.214074 L-Proline + 0.000215957 Pyridoxal 5'-phosphate + 0.000215957 Riboflavin + 0.208977 L-Serine + 0.004201 Sulfate + 0.000215957 5,6,7,8-Tetrahydrofolate + 0.000215957 Thiamine diphosphate + 0.245675 L-Threonine + 0.0550478 L-Tryptophan + 0.133541 L-Tyrosine + 0.0968419 Undecaprenyl-diphospho-N-acetylmuramoyl-(N-acetylglucosamine)-L-ala-D-glu-meso-2,6-diaminopimeloyl-D-ala-D-ala + 0.139553 UTP + 0.409798 L-Valine + 0.000330231 Zinc → 52.2462 ADP + 52.2462 H+ + 52.242 Phosphate + 0.749462 Diphosphate | cytosol | - | - | -
Glutaredoxin reductase | Glutaredoxin (oxidized) + 2 Reduced glutathione → Glutaredoxin (reduced) + Oxidized glutathione | cytosol | 1.8.4.2 | WP_012209229.1 | -
IMP cyclohydrolase | 5-Formamido-1-(5-phospho-D-ribosyl)imidazole-4-carboxamide → H2O + IMP | cytosol | 3.5.4.10 | WP_012209451.1 | -
Acetohydroxy acid isomeroreductase | (S)-2-Acetolactate + H+ + Nicotinamide adenine dinucleotide phosphate - reduced → (R)-2,3-Dihydroxy-3-methylbutanoate + Nicotinamide adenine dinucleotide phosphate | cytosol | 1.1.1.86 | WP_012209383.1 | -
NADH oxidase | H+ + Nicotinamide adenine dinucleotide - reduced + O2 → Hydrogen peroxide + Nicotinamide adenine dinucleotide | cytosol | 1.6.3.3 | WP_012208131.1 and WP_012208132.1 | -
Phosphoglucosamine mutase | D-Glucosamine 6-phosphate → D-Glucosamine 1-phosphate | cytosol | 5.4.2.10 | WP_012207886.1 | -
Acetaldehyde:ferredoxin oxidoreductase | Acetaldehyde + H2O + Ferredoxin (oxidized form 4:2) → Acetate + 3 H+ + Ferredoxin (reduced form 4:2) | cytosol | - | WP_012208230.1 | -
Ferredoxin : nadp reductase | H+ + Nicotinamide adenine dinucleotide - reduced + 2 Nicotinamide adenine dinucleotide phosphate + Ferredoxin (reduced form 4:2) → Nicotinamide adenine dinucleotide + 2 Nicotinamide adenine dinucleotide phosphate - reduced + Ferredoxin (oxidized form 4:2) | cytosol | - | WP_012209684.1 | -
Pyruvate synthase | Coenzyme A + Pyruvate + Ferredoxin (oxidized form 4:2) ⇌ Acetyl-CoA + CO2 + H+ + Ferredoxin (reduced form 4:2) | cytosol | - | WP_012208423.1 and WP_012208424.1 and WP_012208425.1 and WP_081429306.1 | -

Genes: WP_012208230.1, WP_012208162.1, WP_012209603.1, WP_012209684.1, WP_012209229.1, WP_012209451.1, WP_012209383.1, WP_012208131.1, WP_012208132.1, WP_012207886.1, WP_012208423.1, WP_012208424.1, WP_012208425.1, WP_081429306.1